Organism: Phnomibacter ginsenosidimutans. Proteins placed by automatic annotation (unreviewed entries).

Other members. Genes: GLV81_09275 (A0A6I6GBE4)

Pathway: UDP-alpha-D-xylose biosynthesis (nucleotide-sugar biosynthesis) in Phnomibacter ginsenosidimutans.
